Lipid metabolism > glycerolipid biosynthesis > phosphatidylcholine > choline homeostasis > phosphocholine phosphatase
Medicago truncatula, MapMan bin assignment (PLAZA 5.0)

Identifier: 5.2.5.5.1
Parent bin: Lipid metabolism > glycerolipid biosynthesis > phosphatidylcholine > choline homeostasis

Genes assigned to this bin (10):
Medtr2g062320, Medtr2g100340, Medtr2g100350, Medtr5g044560, Medtr8g015910, Medtr8g015940, Medtr8g015950, Medtr8g015960, Medtr8g040160, Medtr8g101690
